# Basal transcription factors - Pyrolobus fumarii
KEGG pathway pfm03022
Organism: Pyrolobus fumarii (Prokaryotes > Archaea > Thermoproteota > Pyrolobus)
Genes are placed on KEGG's reference pathway by orthology. The organism may not use every step.
Class: Genetic Information Processing > Transcription

Genes:
Pyrfu_1777: transcription factor TFIIB cyclin-related protein [K03124]
Pyrfu_0716: Transcription factor TFIIB cyclin-related protein [K03124]
Pyrfu_0205: hypothetical protein [K03124]
Pyrfu_1452: TATA-box binding family protein [K03120]
Pyrfu_1019: Transcription factor TFIIE, alpha subunit [K03136]
Pyrfu_0780: helicase c2 [K10844; EC 5.6.2.3]
